Reactions with no subsystem in Gilvimarinus polysaccharolyticus YN3
Subsystem of EMBL GEMs Gilvimarinus polysaccharolyticus YN3, a genome-scale metabolic model of Gilvimarinus polysaccharolyticus YN3. It holds 14 reactions and 7 genes.

1. Arsenate reductase (thioredoxin), EC 1.20.4.4
   Arsenate + Reduced thioredoxin -> Arsenite + H2O + Oxidized thioredoxin  (cytosol)
   Genes: WP_049723318.1

2. CYSS2, EC 2.5.1.47
   O-Acetyl-L-serine + Thiosulfate -> Acetate + S-Sulfo-L-cysteine  (cytosol)
   Genes: WP_049722018.1

3. 3 hydroxyacyl CoA dehydratase  3 hydroxydodecanoyl CoA
   (S)-3-Hydroxydodecanoyl-CoA <-> H2O + Trans Dodec 2 enoyl CoA  (cytosol)
   Genes: WP_049720998.1

4. Glutaredoxin reductase, EC 1.8.4.2
   Glutaredoxin (oxidized) + 2 Reduced glutathione -> Glutaredoxin (reduced) + Oxidized glutathione  (cytosol)
   Genes: WP_049722052.1 or WP_049723234.1

5. 3-ketoacyl-CoA thiolase, EC 2.3.1.9
   3-Oxohexanoyl-CoA + CoA -> Acetyl-CoA + Butanoyl-CoA  (cytosol)
   Genes: WP_049722546.1

6. Hydroxymethylglutaryl CoA synthase (ir), EC 2.3.3.10
   Acetoacetyl-CoA + Acetyl-CoA + H2O -> CoA + H+ + Hydroxymethylglutaryl CoA  (cytosol)

7. Pyruvate synthase
   CoA + Pyruvate + Ferredoxin (oxidized form 4:2) <-> Acetyl-CoA + CO2 + H+ + Ferredoxin (reduced form 4:2)  (cytosol)

8. 3-ketoacyl-CoA thiolase, EC 2.3.1.9
   3-Oxooctanoyl-CoA + CoA -> Acetyl-CoA + Hexanoyl-CoA (n-C6:0CoA)  (cytosol)
   Genes: WP_049722546.1

9. 3-ketoacyl-CoA thiolase, EC 2.3.1.9
   3-Oxodecanoyl-CoA + CoA -> Acetyl-CoA + Octanoyl-CoA (n-C8:0CoA)  (cytosol)
   Genes: WP_049722546.1

10. 3-ketoacyl-CoA thiolase, EC 2.3.1.9
   3-Oxododecanoyl-CoA + CoA -> Acetyl-CoA + Decanoyl-CoA (n-C10:0CoA)  (cytosol)
   Genes: WP_049722546.1

11. 3-ketoacyl-CoA thiolase, EC 2.3.1.9
   3-Oxotetradecanoyl-CoA + CoA -> Acetyl-CoA + Dodecanoyl-CoA (n-C12:0CoA)  (cytosol)
   Genes: WP_049722546.1

12. 3-ketoacyl-CoA thiolase, EC 2.3.1.9
   3-Oxohexadecanoyl-CoA + CoA -> Acetyl-CoA + Tetradecanoyl-CoA (n-C14:0CoA)  (cytosol)
   Genes: WP_049722546.1

13. Xylose isomerase, EC 5.3.1.5
   D-Fructose -> D-Glucose  (cytosol)
   Genes: WP_049722819.1

14. Biomass reaction
   0.000215957 10-Formyltetrahydrofolate + 0.497466 L-Alanine + 0.000215957 S-Adenosyl-L-methionine + 0.286451 L-Arginine + 0.233442 L-Asparagine + 0.233442 L-Aspartate + 52.4155 ATP + 0.00504062 Calcium + 0.00504062 Chloride + 0.000557809 CoA + 9.68419e-05 Co2+ + 0.129292 CTP + 0.000686609 Cu2+ + 0.0886878 L-Cysteine + 0.0253397 DATP + 0.0261638 DCTP + 0.0261638 DGTP + 0.0253397 DTTP + 0.000215957 FAD + 0.00650293 Fe2+ + 0.00756142 Fe3+ + 0.254849 L-Glutamine + 0.254849 L-Glutamate + 0.59329 Glycine + 0.208303 GTP + 47.0666 H2O + 0.0917461 L-Histidine + 0.281354 L-Isoleucine + 0.189029 Potassium + 0.436303 L-Leucine + 0.332324 L-Lysine + 0.148832 L-Methionine + 0.00840103 Magnesium + 0.000215957 5,10-Methylenetetrahydrofolate + 0.000669178 Mn2+ + 9.68419e-05 Menaquinol 8 + 0.00177318 NAD+ + 0.000432883 NADP+ + 0.179414 L-Phenylalanine + 0.214074 L-Proline + 0.000215957 Pyridoxal 5'-phosphate + 0.000215957 Riboflavin + 0.208977 L-Serine + 0.004201 Sulfate + 0.000215957 5,6,7,8-Tetrahydrofolate + 0.000215957 Thiamine diphosphate + 0.245675 L-Threonine + 0.0550478 L-Tryptophan + 0.133541 L-Tyrosine + 0.0968419 Undecaprenyl-diphospho-N-acetylmuramoyl-(N-acetylglucosamine)-L-ala-D-glu-meso-2,6-diaminopimeloyl-D-ala-D-ala + 0.139553 UTP + 0.409798 L-Valine + 0.000330231 Zinc -> 52.2462 ADP + 52.2462 H+ + 52.242 Phosphate + 0.749462 Diphosphate  (cytosol)

Genes: WP_049723318.1, WP_049722018.1, WP_049720998.1, WP_049722052.1, WP_049723234.1, WP_049722546.1, WP_049722819.1